Murein Recycling in Geobacter sulfurreducens PCA
Subsystem of EMBL GEMs Geobacter sulfurreducens PCA, a genome-scale metabolic model of Geobacter sulfurreducens PCA. It holds 26 reactions and 19 genes.
The model file names no subsystems; reactions are grouped by the subsystem or pathway that their identifiers have in BiGG, VMH, KEGG or MetaCyc, so a group may be only a fragment of its pathway.

- H2O + Three disacharide linked murein units (tetrapeptide crosslinked tetrapeptide (A2pm->D-ala) & tetrapeptide corsslinked tetrapeptide (A2pm->D-ala)) (middle of chain) → Three disacharide linked murein units (tetrapeptide crosslinked tetrapeptide (A2pm->D-ala), one uncrosslinked tetrapaptide) (middle of chain) in the periplasm. Murein D,D-endopeptidase (murein4px4px4p) (periplasm), no gene assigned.
- Three disacharide linked murein units (tetrapeptide crosslinked tetrapeptide (A2pm->D-ala), one uncrosslinked tetrapaptide) (middle of chain) → N-Acetyl-D-glucosamine(anhydrous)N-Acetylmuramyl-tetrapeptide + Two disacharide linked murein units, tetrapeptide corsslinked tetrapeptide (A2pm->D-ala) (middle of chain) in the periplasm. Murein lytic transglycosylase (murein4px4p4p) (periplasm), encoded by NP_951361.2 or NP_952064.1 or NP_952535.1 or NP_952876.1 or NP_953170.1 or NP_953421.2.
- N-Acetyl-D-glucosamine(anhydrous)N-Acetylmuramyl-tetrapeptide + H2O → L-alanine-D-glutamate-meso-2,6-diaminoheptanedioate-D-alanine + N-Acetyl-D-glucosamine(anhydrous)N-Acetylmuramic acid in the periplasm. N-Acetyl-D-glucosamine(anhydrous)N-Acetylmuramyl-tetrapeptide amidase (periplasm), encoded by NP_952588.1 or NP_952871.2.
- ATP [cytosol] + H2O [cytosol] + L-alanine-D-glutamate-meso-2,6-diaminoheptanedioate-D-alanine [periplasm] → L-alanine-D-glutamate-meso-2,6-diaminoheptanedioate-D-alanine [cytosol] + ADP [cytosol] + H+ [cytosol] + Phosphate [cytosol]. Tetrapeptide (LalaDgluMdapDala) transport via ABC system (periplasm), no gene assigned.
- L-alanine-D-glutamate-meso-2,6-diaminoheptanedioate-D-alanine + H2O → L-alanine-D-glutamate-meso-2,6-diaminoheptanedioate + D-Alanine in the cytosol. Tetrapeptide L,D-carboxypeptidase, no gene assigned.
- L-alanine-D-glutamate-meso-2,6-diaminoheptanedioate + ATP + UDP-N-acetylmuramate → ADP + H+ + Phosphate + UDP-N-acetylmuramoyl-L-alanyl-D-gamma-glutamyl-meso-2,6-diaminopimelate in the cytosol. UDP-N-acetylmuramate:L-alanyl-gamma-D-glutamyl-meso-diaminopimelate ligase, no gene assigned.
- N-Acetyl-D-glucosamine(anhydrous)N-Acetylmuramic acid [periplasm] + H+ [periplasm] → N-Acetyl-D-glucosamine(anhydrous)N-Acetylmuramic acid [cytosol] + H+ [cytosol]. GlcNAc-anhMurNAc transport in via proton symport (periplasm), no gene assigned.
- N-Acetyl-D-glucosamine(anhydrous)N-Acetylmuramic acid + H2O → N-Acetyl-D-glucosamine + 1,6-anhydrous-N-Acetylmuramate in the cytosol. N-Acetyl-D-glucosamine(anhydrous)N-Acetylmuramyl beta -1,4-N-acetylglucosaminidase, encoded by NP_951659.2 or NP_953681.1 or NP_954296.1.
- N-Acetyl-D-glucosamine + ATP → N-Acetyl-D-glucosamine 6-phosphate + ADP + H+ in the cytosol. N-acetylglucosamine kinase (EC 2.7.1.59), no gene assigned.
- 1,6-anhydrous-N-Acetylmuramate + ATP + H2O → N-acetylmuramate 6-phosphate + ADP + H+ in the cytosol. 1,6-anhydrous-N-Acetylmuramate kinase, no gene assigned.
- N-Acetyl-D-glucosamine(anhydrous)N-Acetylmuramyl-tetrapeptide [periplasm] + H+ [periplasm] → N-Acetyl-D-glucosamine(anhydrous)N-Acetylmuramyl-tetrapeptide [cytosol] + H+ [cytosol]. GlcNAc-anhMurNAc tetrapeptide transport in via proton symport (periplasm), no gene assigned.
- N-Acetyl-D-glucosamine(anhydrous)N-Acetylmuramyl-tetrapeptide + H2O → L-alanine-D-glutamate-meso-2,6-diaminoheptanedioate-D-alanine + N-Acetyl-D-glucosamine(anhydrous)N-Acetylmuramic acid in the cytosol. N-Acetyl-D-glucosamine(anhydrous)N-Acetylmuramyl-tetrapeptide amidase, encoded by NP_952588.1 or NP_952871.2.
- N-Acetyl-D-glucosamine(anhydrous)N-Acetylmuramyl-tetrapeptide + H2O → N-Acetyl-D-glucosamine + 1,6-anhydrous-N-Acetylmuramyl-tetrapeptide in the cytosol. N-Acetyl-D-glucosamine(anhydrous)N-Acetylmuramyl-tetrapeptide beta -1,4-N-acetylglucosaminidase, encoded by NP_951659.2 or NP_953681.1 or NP_954296.1.
- 1,6-anhydrous-N-Acetylmuramyl-tetrapeptide + H2O → L-alanine-D-glutamate-meso-2,6-diaminoheptanedioate-D-alanine + 1,6-anhydrous-N-Acetylmuramate in the cytosol. Anhydrous-N-Acetylmuramyl-tetrapeptide amidase, encoded by NP_952588.1 or NP_952871.2.
- H2O + Two disacharide linked murein units, tetrapeptide corsslinked tetrapeptide (A2pm->D-ala) (middle of chain) → Two linked disacharide tetrapeptide murein units (uncrosslinked, middle of chain) in the periplasm. Murein D,D-endopeptidase (murein4px4p) (periplasm), no gene assigned.
- Two linked disacharide tetrapeptide murein units (uncrosslinked, middle of chain) → 2 N-Acetyl-D-glucosamine(anhydrous)N-Acetylmuramyl-tetrapeptide in the periplasm. Murein lytic transglycosylase (murein4p4p) (periplasm), encoded by NP_951361.2 or NP_952064.1 or NP_952535.1 or NP_952876.1 or NP_953170.1 or NP_953421.2.
- H2O + Two disacharide linked murein units, tripeptide crosslinked tripeptide (A2pm->A2pm) (middle of chain) → Two linked disacharide tripeptide murein units (uncrosslinked, middle of chain) in the periplasm. Murein L,D-endopeptidase (murein3px3p) (periplasm), encoded by NP_951557.2 or NP_951981.2 or NP_951982.1 or NP_952287.2 or NP_952488.1 or NP_952823.1 or NP_952887.1 or NP_954181.1.
- Two linked disacharide tripeptide murein units (uncrosslinked, middle of chain) → 2 N-Acetyl-D-glucosamine(anhydrous)N-Acetylmuramyl-tripeptide in the periplasm. Murein lytic transglycosylase (murein3p3p) (periplasm), encoded by NP_951361.2 or NP_952064.1 or NP_952535.1 or NP_952876.1 or NP_953170.1 or NP_953421.2.
- N-Acetyl-D-glucosamine(anhydrous)N-Acetylmuramyl-tripeptide + H2O → L-alanine-D-glutamate-meso-2,6-diaminoheptanedioate + N-Acetyl-D-glucosamine(anhydrous)N-Acetylmuramic acid in the periplasm. N-Acetyl-D-glucosamine(anhydrous)N-Acetylmuramyl-tripeptide amidase (periplasm), encoded by NP_952588.1 or NP_952871.2.
- ATP [cytosol] + H2O [cytosol] + L-alanine-D-glutamate-meso-2,6-diaminoheptanedioate [periplasm] → L-alanine-D-glutamate-meso-2,6-diaminoheptanedioate [cytosol] + ADP [cytosol] + H+ [cytosol] + Phosphate [cytosol]. Tripeptide (LalaDgluMdap) transport via ABC system (periplasm), no gene assigned.
- N-Acetyl-D-glucosamine(anhydrous)N-Acetylmuramyl-tripeptide [periplasm] + H+ [periplasm] → N-Acetyl-D-glucosamine(anhydrous)N-Acetylmuramyl-tripeptide [cytosol] + H+ [cytosol]. GlcNAc-anhMurNAc tripeptide transport in via proton symport (periplasm), no gene assigned.
- N-Acetyl-D-glucosamine(anhydrous)N-Acetylmuramyl-tripeptide + H2O → L-alanine-D-glutamate-meso-2,6-diaminoheptanedioate + N-Acetyl-D-glucosamine(anhydrous)N-Acetylmuramic acid in the cytosol. N-Acetyl-D-glucosamine(anhydrous)N-Acetylmuramyl-tripeptide amidase, encoded by NP_952588.1 or NP_952871.2.
- N-Acetyl-D-glucosamine(anhydrous)N-Acetylmuramyl-tripeptide + H2O → N-Acetyl-D-glucosamine + 1,6-anhydrous-N-Acetylmuramyl-tripeptide in the cytosol. N-Acetyl-D-glucosamine(anhydrous)N-Acetylmuramyl-tripeptide beta -1,4-N-acetylglucosaminidase, encoded by NP_951659.2 or NP_953681.1 or NP_954296.1.
- 1,6-anhydrous-N-Acetylmuramyl-tripeptide + H2O → L-alanine-D-glutamate-meso-2,6-diaminoheptanedioate + 1,6-anhydrous-N-Acetylmuramate in the cytosol. Anhydrous-N-Acetylmuramyl-tripeptide amidase, encoded by NP_952588.1 or NP_952871.2.
- H2O + Two disacharide linked murein units, pentapeptide corsslinked tripeptide (A2pm->A2pm) (middle of chain) → Two linked disacharide pentapeptide and tripeptide murein units (uncrosslinked, middle of chain) in the periplasm. Murein L,D-endopeptidase (murein5px3p) (periplasm), encoded by NP_951557.2 or NP_951981.2 or NP_951982.1 or NP_952287.2 or NP_952488.1 or NP_952823.1 or NP_952887.1 or NP_954181.1.
- Two linked disacharide tetrapeptide and tripeptide murein units (uncrosslinked, middle of chain) → N-Acetyl-D-glucosamine(anhydrous)N-Acetylmuramyl-tripeptide + N-Acetyl-D-glucosamine(anhydrous)N-Acetylmuramyl-tetrapeptide in the periplasm. Murein lytic transglycosylase (murein4p3p) (periplasm), encoded by NP_951361.2 or NP_952064.1 or NP_952535.1 or NP_952876.1 or NP_953170.1 or NP_953421.2.